MapMan bin: Cell cycle organisation > mitosis and meiosis > chromatin condensation > condensin I/II complex
Species: Asparagus officinalis
Database: MapMan bin assignment (PLAZA 5.0)
Identifier: 13.3.1.1
Parent bin: Cell cycle organisation > mitosis and meiosis > chromatin condensation
Child terms with annotated genes: Cell cycle organisation > mitosis and meiosis > chromatin condensation > condensin I/II complex > component CAP-C/SMC4 (1); Cell cycle organisation > mitosis and meiosis > chromatin condensation > condensin I/II complex > component CAP-E2/SMC2 (1)

Cell cycle organisation > mitosis and meiosis > chromatin condensation > condensin I/II complex > component CAP-C/SMC4 (1):
evm.TU.AsparagusV1_05.1610.V1.1

Cell cycle organisation > mitosis and meiosis > chromatin condensation > condensin I/II complex > component CAP-E2/SMC2 (1):
- evm.TU.AsparagusV1_10.1286.V1.1
